Isopentenyl diphosphate biosynthesis via DXP pathway in Shewanella algae

Class: Isoprenoid biosynthesis. Proteins placed by automatic annotation (unreviewed entries).

Sub-pathway: isopentenyl diphosphate from 1-deoxy-D-xylulose 5-phosphate
Step 1 of 6: 1-deoxy-D-xylulose-5-phosphate reductoisomerase (EC 1.1.1.267). Genes: dxr (NCTC10738_03020, A0A380BGQ0)
  2-C-methyl-D-erythritol 4-phosphate + NADP(+) = 1-deoxy-D-xylulose 5-phosphate + NADPH + H(+) [RHEA:13717]
Step 2 of 6: 2-C-methyl-D-erythritol 4-phosphate cytidylyltransferase (EC 2.7.7.60). Genes: ispD (NCTC10738_03115, A0A380BGS4)
  2-C-methyl-D-erythritol 4-phosphate + CTP + H(+) = 4-CDP-2-C-methyl-D-erythritol + diphosphate [RHEA:13429]
Step 3 of 6: 4-(cytidine 5'-diphospho)-2-C-methyl-D-erythritol kinase (EC 2.7.1.148). Genes: ispE (NCTC10738_02792, A0A380AG97)
  4-CDP-2-C-methyl-D-erythritol + ATP = 4-CDP-2-C-methyl-D-erythritol 2-phosphate + ADP + H(+) [RHEA:18437]
Step 4 of 6: 2-C-methyl-D-erythritol 2,4-cyclodiphosphate synthase (EC 4.6.1.12). Genes: ispF (NCTC10738_03116, A0A380BF03)
  4-CDP-2-C-methyl-D-erythritol 2-phosphate = 2-C-methyl-D-erythritol 2,4-cyclic diphosphate + CMP [RHEA:23864]
Step 5 of 6: (E)-4-hydroxy-3-methylbut-2-enyl-diphosphate synthase (flavodoxin) (EC 1.17.7.3). Genes: ispG (NCTC10738_04548, A0A380C7C0)
  (2E)-4-hydroxy-3-methylbut-2-enyl diphosphate + oxidized [flavodoxin] + H2O + 2 H(+) = 2-C-methyl-D-erythritol 2,4-cyclic diphosphate + reduced [flavodoxin] [RHEA:43604]
Step 6 of 6: 4-hydroxy-3-methylbut-2-enyl diphosphate reductase (EC 1.17.7.4). Genes: ispH (NCTC10738_02954, A0A380BEA1)
  dimethylallyl diphosphate + 2 oxidized [2Fe-2S]-[ferredoxin] + H2O = (2E)-4-hydroxy-3-methylbut-2-enyl diphosphate + 2 reduced [2Fe-2S]-[ferredoxin] + 2 H(+) [RHEA:24825]
  isopentenyl diphosphate + 2 oxidized [2Fe-2S]-[ferredoxin] + H2O = (2E)-4-hydroxy-3-methylbut-2-enyl diphosphate + 2 reduced [2Fe-2S]-[ferredoxin] + 2 H(+) [RHEA:24488]
